EMBL GEMs Tessaracoccus oleiagri CGMCC 1 9159, a genome-scale metabolic model of Tessaracoccus oleiagri CGMCC 1 9159: subsystems with one or two reactions
The model file names no subsystems; reactions are grouped by the subsystem or pathway that their identifiers have in BiGG, VMH, KEGG or MetaCyc, so a group may be only a fragment of its pathway.

Benzoate degradation
- CoA + 3-Oxoadipyl-CoA → Acetyl-CoA + Succinyl-CoA in the cytosol. 3-oxoadipyl-CoA thiolase (EC 2.3.1.174), encoded by WP_093252703.1.

Lipids
- Acetyl-CoA + Decanoyl CoA ⇌ 3-Oxododecanoyl-CoA + CoA in the cytosol. Acetyl CoA C acyltransferase  decanoyl CoA (EC 2.3.1.16), no gene assigned.
- NAD+ + Decanoyl CoA ⇌ Trans-Dec-2-enoyl-CoA + H+ + NADH in the cytosol. Acyl CoA dehydrogenase  decanoyl CoA (EC 1.1.1, 1.3.99.3), encoded by WP_093253597.1.

Aminosugars metabolism
- N-Acetyl-D-glucosamine 6-phosphate ⇌ N-Acetyl-D-glucosamine 1-phosphate in the cytosol. Phosphoacetylglucosamine mutase (EC 5.4.2.3), encoded by WP_093251325.1.

Carbohydrate Metabolism
- (S)-2-Acetolactate + H+ → CO2 + R Acetoin in the cytosol. Acetolactate decarboxylase (EC 4.1.1.5), no gene assigned.

Propanoate metabolism
- ATP + CoA + Propionate (n-C3:0) → AMP + Propanoyl-CoA + Diphosphate in the cytosol. Acetyl-CoA synthase (propionate) (EC 6.2.1.17), encoded by WP_093250100.1.

Nucleotides
- DAMP + DATP ⇌ 2 DADP in the cytosol. Adenylate kinase (d form), encoded by WP_093251256.1.
- ATP + H+ + Sulfate → Adenosine 5'-phosphosulfate + Diphosphate in the cytosol. Sulfate adenylyltransferase (EC 2.7.7.4), encoded by WP_093248661.1 and WP_093248662.1.

IMP Biosynthesis
- 5-amino-1-(5-phospho-D-ribosyl)imidazole + CO2 ⇌ 5-amino-1-(5-phospho-D-ribosyl)imidazole-4-carboxylate + H+ in the cytosol. Phosphoribosylaminoimidazole carboxylase (EC 4.1.1.21), encoded by (WP_093250048.1 and WP_093250083.1) or (WP_093250081.1 and WP_093250083.1).

Glycerolipid metabolism
- D-Glyceraldehyde + H+ + NADPH → Glycerol + NADP+ in the cytosol. Alcohol dehydrogenase  glycerol  NADP (EC 1.1.1.72), encoded by WP_093249646.1 or WP_093253078.1.
- ATP + Dihydroxyacetone → ADP + Dihydroxyacetone phosphate + H+ in the cytosol. Dihydroxyacetone kinase (EC 2.7.1.29), encoded by WP_093249405.1.

Ubiquinone Biosynthesis
- 2-Demethylmenaquinone 8 + S-Adenosyl-L-methionine + H+ → S-Adenosyl-L-homocysteine + Menaquinol 8 in the cytosol. S-adenosylmethione:2-demthylmenaquinone methyltransferase (menaquinone 8), encoded by WP_093251041.1.

Aromatic Compounds Degradation, Toluene Pathway
- O2 + Catechol → 2-Hydroxymuconate semialdehyde in the cytosol. Catechol 2 3 dioxygenase (EC 1.13.11.2), encoded by WP_093248122.1.
- H2O + 2-Hydroxymuconate semialdehyde → Formate + 2 H+ + 2-Oxopent-4-enoate in the cytosol. 2 hydroxymuconic semi aldehyde (EC 3.7.1.9), no gene assigned.

Alternate Carbon and Nitrogen source, Amines and Polyamines Metabolism
- H2O + Choline sulfate → Choline + H+ + Sulfate in the cytosol. CHOLINE-SULFATASE-RXN (EC 3.1.6.6), encoded by WP_093253653.1.

Membrane bioenergetics
- 4 H+ [cytosol] + 0.5 O2 [cytosol] + Menaquinol 7 [cytosol] → H2O [cytosol] + 4 H+ [extracellular space] + Menaquinone 7 [cytosol]. Menauinol oxidase  72 protons, no gene assigned.
- H+ + NADH + Menaquinone 7 → NAD+ + Menaquinol 7 in the cytosol. NADH dehydrogenase  Menaquinone 7  no proton, encoded by WP_093248511.1.

Pyrimidine metabolism
- CTP + H+ + H2O → Ammonium + UTP in the cytosol. DCTP deaminase (EC 3.5.4.13), encoded by WP_093249055.1.

Secondary transporters
- 2-Dehydro-3-deoxy-D-gluconate [extracellular space] + H+ [extracellular space] ⇌ 2-Dehydro-3-deoxy-D-gluconate [cytosol] + H+ [cytosol]. 2-dehydro-3-deoxy-D-gluconate transport via proton symport, reversible, encoded by WP_093249584.1.
- H+ [extracellular space] + D-Sorbitol [extracellular space] → H+ [cytosol] + D-Sorbitol [cytosol]. D sorbitol transport in via proton symport, encoded by WP_093253784.1.

Folate biosynthesis
- Dihydroneopterin → Glycolaldehyde + 2 Amino 4 hydroxy 6 hydroxymethyl 7 8 dihydropteridine in the cytosol. Dihydroneopterin aldolase, encoded by WP_093253725.1.
- Chorismate + Ammonium → 4-amino-4-deoxychorismate + H2O in the cytosol. PABB (EC 2.6.1.85), encoded by WP_093251118.1.

UTP/CTP de novo Synthesis
- (S)-Dihydroorotate + Menaquinone 6 ⇌ Orotate + Menaquinol 6 in the cytosol. DHORD3 (EC 1.3.3.1), encoded by WP_093252856.1.

Riboflavin metabolism
- GTP + 3 H2O → Formate + 2 H+ + Diphosphate + 2 5 Diamino 6 hydroxy 4 5 phosphoribosylamino pyrimidine in the cytosol. GTP cyclohydrolase II, encoded by WP_093247757.1.
- H+ + H2O + 2 5 Diamino 6 hydroxy 4 5 phosphoribosylamino pyrimidine → 5-Amino-6-(5'-phosphoribosylamino)uracil + Ammonium in the cytosol. Diaminohydroxyphosphoribosylaminopyrimidine deaminase, encoded by WP_093247751.1 or WP_093250819.1.

Fatty acid synthesis
- Decanoyl-ACP (n-C10:0ACP) + 3 H+ + Malonyl-[acyl-carrier protein] + 2 NADPH → Acyl carrier protein + CO2 + Dodecanoyl-ACP (n-C12:0ACP) + H2O + 2 NADP+ in the cytosol. Fatty acid biosynthesis (n-C12:0), no gene assigned.
- 3 H+ + Malonyl-[acyl-carrier protein] + 2 NADPH + Octadecanoyl-ACP (n-C18:0ACP) → Acyl carrier protein + CO2 + H2O + 2 NADP+ + Eicosanoyl-ACP (n-C20:0) in the cytosol. Fatty acid biosynthesis (n-C20:0), no gene assigned.

Respiratory chain
- NADP+ + Reduced ferredoxin ⇌ H+ + NADPH + Oxidized ferredoxin in the cytosol. FRDO (EC 1.18.1.2), encoded by WP_093251085.1 and WP_093251087.1.
- D-Lactate + Menaquinone 6 → Pyruvate + Menaquinol 6 in the cytosol. LDH D1, encoded by WP_093247698.1.

Glycine, serine and threonine metabolism
- Glycine + H+ + Lipoylprotein → CO2 + S Aminomethyldihydrolipoylprotein in the cytosol. Glycine-cleavage complex (EC 1.4.4.2), encoded by WP_093252638.1.

One carbon pool by folate
- 5,6,7,8-Tetrahydrofolate + S Aminomethyldihydrolipoylprotein → 5,10-Methylenetetrahydrofolate + Ammonium + Dihydrolipolprotein in the cytosol. Glycine cleavage complex (EC 2.1.2.10), no gene assigned.

Glucan Metabolism
- 3 H2O + Beta-1,3/1,4-glucan (Barley, n=4, Glc beta1->3,4 Glc) → 4 D-Glucose in the cytosol. Glucan hydrolysis by beta-1,4- and beta-1,3 glucosidase, encoded by WP_093248478.1 or WP_093249331.1.
- 5 H2O + Beta-1,3/1,4-glucan (Barley, n=6, Glc beta1->3,4 Glc) → 6 D-Glucose in the cytosol. Glucan hydrolysis by beta-1,4- and beta-1,3 glucosidase, encoded by WP_093248478.1 or WP_093249331.1.

Glyoxylate Metabolism
- 2 Glyoxylate + H+ → 2-Hydroxy-3-oxopropanoate + CO2 in the cytosol. Glyoxalate carboligase (EC 4.1.1.47), no gene assigned.
- ATP + (R)-Glycerate → 3-Phospho-D-glycerate + ADP + H+ in the cytosol. Glycerate kinase (EC 2.7.1.31), encoded by WP_093251187.1 or WP_093251392.1.

Calvin cycle/Pentose phosphate pathway
- (R)-S-Lactoylglutathione ⇌ Reduced glutathione + Methylglyoxal in the cytosol. Glyoxalase I; Ni-dependent (EC 4.4.1.5), no gene assigned.

Tyrosine metabolism
- 2-Hydroxyhepta-2-4-dienedioate ⇌ 2-Oxohept-3-ene-1,7-dioate in the cytosol. 2-hydroxyhepta-2,4-diene-1,7-dioate isomerase, encoded by WP_093248128.1 or WP_093251603.1.

Channel-type facilitator
- Potassium [cytosol] + H+ [extracellular space] → H+ [cytosol] + Potassium [extracellular space]. Potassium transport out via proton antiport, encoded by WP_093248636.1 or WP_093248637.1 or WP_093248640.1 or WP_093249537.1.

Laminarine Metabolism
- H2O + Laminaribiose → 2 D-Glucose in the cytosol. Laminaribiase, encoded by WP_093248478.1 or WP_093249331.1.

Inositol phosphate metabolism
- D-Glucose 6-phosphate → 1D-myo-Inositol 1-phosphate in the cytosol. Myo Inositol 1 phosphate synthase (EC 5.5.1.4), encoded by WP_093249809.1.

1 2 Propanediol Catabolism
- CoA + NAD+ + Propanal ⇌ H+ + NADH + Propanoyl-CoA in the cytosol. Methylmalonate-semialdehyde dehydrogenase (propanol) (EC 1.2.1.87), encoded by WP_093247871.1.

Inositol Metabolism
- CoA + Malonate semialdehyde + NAD+ → Acetyl-CoA + CO2 + NADH in the cytosol. Methylmalonate-semialdehyde dehydrogenase (malonic semialdehyde) (EC 1.2.1.27), encoded by WP_093247871.1.

Sugar Metabolism
- Maltoheptaose → Maltooligosyltrehalose in the cytosol. MOTS, no gene assigned.
- H2O + Maltooligosyltrehalose → Maltopentaose + Trehalose in the cytosol. MOTH, encoded by WP_093247962.1.

Energy Metabolism
- 3 H+ [cytosol] + NADH [cytosol] + Ubiquinone [cytosol] → NAD+ [cytosol] + 2 H+ [extracellular space] + Ubiquinol [cytosol]. NADH dehydrogenase, encoded by WP_093251106.1.
- Outer Membrane Cytochrome c type reduced 1(low potential) [extracellular space] + Periplasmic cytochromes c type oxidized [periplasm] → Outer Membrane Cytochrome c type oxidized (low potential) [extracellular space] + Periplasmic cytochromes c type - reduced [periplasm]. Outer Membrane Cytochrome Periplasmic Cytochrome redox (electrons in), no gene assigned.

NAD Metabolism
- ATP + Deamino-NAD+ + L-Glutamine + H2O → AMP + L-Glutamate + H+ + NAD+ + Diphosphate in the cytosol. Nicotinate-mononucleotide adenylyltransferase (EC 6.3.5.1), encoded by WP_093253850.1.
- Phosphate + N Ribosylnicotinamide C11H15N2O5 ⇌ H+ + Nicotinamide + Alpha-D-Ribose 1-phosphate in the cytosol. Purine nucleoside phosphorylase (EC 2.4.2.1), encoded by WP_093251119.1.

Nicotinate and nicotinamide metabolism
- H+ + Nicotinate + 5-Phospho-alpha-D-ribose 1-diphosphate → Nicotinate D-ribonucleotide + Diphosphate in the cytosol. NAPRTase (EC 2.4.2.11), encoded by WP_093250022.1.

Biomass and maintenance functions
- ATP + H2O → ADP + H+ + Phosphate in the cytosol. Nucleoside-triphosphatase (ATP) (EC 3.6.4.9), encoded by WP_093249092.1 or WP_093252714.1 or WP_093253735.1.
- ATP + H2O → ADP + H+ + Phosphate in the cytosol. ATP maintenance requirement (EC 3.6.1.15, 3.6.1.3, 3.6.1.5), spontaneous (no gene).

Sulfur metabolism
- H2O + 3'-Phosphoadenylyl sulfate → 2 H+ + Adenosine 3',5'-bisphosphate + Sulfate in the cytosol. PAPSSH (EC 3.6.2.2), no gene assigned.
- 2 Reduced glutathione + Thiosulfate ⇌ Oxidized glutathione + Hydrogen sulfide + Sulfite in the cytosol. Thiosulfate Reductase (EC 2.8.1.3), no gene assigned.

Gluconeogenesis
- H+ + Pyruvate + Lipoamide → CO2 + S-Acetyldihydrolipoamide in the cytosol. Pyruvate dehydrogenase (lipoamide) (EC 1.2.4.1), encoded by WP_093253023.1 or (WP_093248333.1 and WP_093248335.1).
- CoA + S-Acetyldihydrolipoamide ⇌ Acetyl-CoA + Dihydrolipoamide in the cytosol. Pyruvate dehydrogenase (dihydrolipoamide) reversible (EC 2.3.1.12), no gene assigned.

Respiration
- ATP + Diphosphate → ADP + Inorganic triphosphate in the cytosol. Polyphosphate kinase, encoded by WP_093247977.1 or WP_093253379.1.
- ATP + Phosphate → ADP + Diphosphate in the cytosol. Polyphosphate kinase, encoded by WP_093247977.1.

CoA Biosynthesis
- D-4'-Phosphopantothenate + ATP + L-Cysteine → N-((R)-4-Phosphopantothenoyl)-L-cysteine + AMP + H+ + Diphosphate in the cytosol. 4'-Phosphopantothenate:L-cysteine ligase (EC 6.3.2.5), encoded by WP_093251535.1.

Vitamin B6 metabolism
- O2 + Pyridoxine → Hydrogen peroxide + Pyridoxal in the cytosol. Pyridoxine oxidase (EC 1.4.3.5), encoded by WP_093249218.1.

Pyridoxine Metabolism
- 2 Hydrogen peroxide + Pyridoxamine → 2 H2O + Ammonium + 0.5 O2 + Pyridoxal in the cytosol. Pyridoxal oxidase (EC 1.4.3.5), encoded by WP_093249218.1.

Alternate Carbon source
- H2O + Raffinose → D-Fructose + Melibiose in the periplasm. Raffinose hydrolase (EC 3.2.1.26), no gene assigned.

Pentose and glucuronate interconversions
- H+ [extracellular space] + Ribitol [extracellular space] → H+ [cytosol] + Ribitol [cytosol]. Ribitol transport in via proton symporter, no gene assigned.
- NAD+ + Ribitol ⇌ H+ + NADH + D-Ribulose in the cytosol. Ribitol dehydrogenase (EC 1.1.1.56), encoded by WP_093252389.1.

PEP-dependent transporter
- Phosphoenolpyruvate [cytosol] + D-Sorbitol [extracellular space] → Pyruvate [cytosol] + D-Sorbitol 6-phosphate [cytosol]. D-sorbitol transport via PEP:Pyr PTS, no gene assigned.

Cofactor Metabolism
- Isochorismate + Succinic semialdehyde → 2-Succinyl-6-hydroxy-2,4-cyclohexadiene-1-carboxylate + Pyruvate in the cytosol. SHCHCS, encoded by WP_093251040.1.
- Fe2+ + Sirohydrochlorin 2 → 2 H+ + Siroheme in the cytosol. SHCHF2, encoded by WP_093249539.1.

Alanine, aspartate and glutamate metabolism
- Pyruvate + L-Serine ⇌ L-Alanine + Hydroxypyruvate in the cytosol. Serine-pyruvate aminotransferase (EC 2.6.1.51), encoded by WP_093248521.1.

Oxidoreduction of electron transfer metabolites
- H+ + NADPH + Succinyl-CoA ⇌ CoA + NADP+ + Succinic semialdehyde in the cytosol. Succinyl-coA reductase (NADPH) (EC 1.2.1.76), encoded by WP_093248134.1.

SUCC transport
- ATP [cytosol] + H2O [cytosol] + Succinate [extracellular space] → ADP [cytosol] + H+ [cytosol] + Phosphate [cytosol] + Succinate [cytosol]. Succinate transport via ABC system, encoded by WP_093248964.1.

Phosphate and sulfur
- 4 H+ + 3 NADPH + Sulfite → 3 H2O + Hydrogen sulfide + 3 NADP+ in the cytosol. Sulfite reductase  NADPH2 (EC 1.8.1.2), no gene assigned.

Sulfur Cysteine and methionine metabolism
- 8 H+ + Sulfite + 6 Reduced ferredoxin → 3 H2O + Hydrogen sulfide + 6 Oxidized ferredoxin in the cytosol. Ferredoxin-sulfite reductase (EC 1.8.7.1), no gene assigned.

Lipopolysaccharide biosynthesis
- DTDP-L-rhamnose + NADP+ ⇌ DTDP-4-dehydro-6-deoxy-L-mannose + H+ + NADPH in the cytosol. DTDP-4-dehydrorhamnose reductase (EC 1.1.1.133), encoded by WP_093248245.1.

Cofactor and Prosthetic Group Metabolism
- Hydrogen peroxide + Reduced thioredoxin → 2 H2O + Oxidized thioredoxin in the cytosol. Hydrogen peroxide reductase (thioredoxin) (EC 1.11.1.16), encoded by (WP_093248691.1 and WP_093249963.1) or (WP_093249297.1 and WP_093249963.1) or (WP_093249963.1 and WP_093253408.1).

Tryptophan metabolism
- 2-Oxoglutarate + L-Tryptophan ⇌ L-Glutamate + Indolepyruvate in the cytosol. Tryptophan transaminase (EC 2.6.1.27), encoded by WP_093249542.1 or WP_093252373.1.

Xylan Metabolism
- 2 H2O + Xylotriose ⇌ 3 D-Xylose in the cytosol. Exo-xylosidase, encoded by WP_093248478.1 or WP_093249331.1.
- H2O + Xylobiose ⇌ 2 D-Xylose in the cytosol. Exo-xylosidase, encoded by WP_093248478.1 or WP_093249331.1.